Pathway: Terpenoid backbone biosynthesis - Neophocaena asiaeorientalis asiaeorientalis (Yangtze finless porpoise)
KEGG pathway nasi00900
Organism: Neophocaena asiaeorientalis asiaeorientalis (Yangtze finless porpoise) (Eukaryotes > Animals > Mammals > Artiodactyla)
Derived from the reference map by orthology, which does not show that the pathway is active here.
Class: Metabolism > Metabolism of terpenoids and polyketides

C10-C20 isoprenoid biosynthesis, non-plant eukaryotes (module M00367, complete in this genome):
1) Dimethylallyl diphosphate + Isopentenyl diphosphate => Geranyl diphosphate. Dimethylallyl diphosphate + Isopentenyl diphosphate <=> Diphosphate + Geranyl diphosphate (R01658, EC 2.5.1.1). Catalysed by farnesyl diphosphate synthase: FDPS (112401751); geranylgeranyl diphosphate synthase, type III: 112392476, GGPS1 (112410733).
2) Geranyl diphosphate + Isopentenyl diphosphate => trans,trans-Farnesyl diphosphate. Geranyl diphosphate + Isopentenyl diphosphate <=> Diphosphate + trans,trans-Farnesyl diphosphate (R02003, EC 2.5.1.10). Catalysed by farnesyl diphosphate synthase: FDPS; geranylgeranyl diphosphate synthase, type III: 112392476, GGPS1.
3) trans,trans-Farnesyl diphosphate + Isopentenyl diphosphate => Geranylgeranyl diphosphate. trans,trans-Farnesyl diphosphate + Isopentenyl diphosphate <=> Diphosphate + Geranylgeranyl diphosphate (R02061, EC 2.5.1.29). Catalysed by geranylgeranyl diphosphate synthase, type III: 112392476, GGPS1.

C5 isoprenoid biosynthesis, mevalonate pathway (module M00095, partly present):
1) Acetyl-CoA <=> Acetoacetyl-CoA. 2 Acetyl-CoA <=> CoA + Acetoacetyl-CoA (R00238, EC 2.3.1.9). Catalysed by acetyl-CoA C-acetyltransferase: ACAT2 (112401622), ACAT1 (112414491).
2) Acetoacetyl-CoA + Acetyl-CoA => (S)-3-Hydroxy-3-methylglutaryl-CoA. (S)-3-Hydroxy-3-methylglutaryl-CoA + CoA <=> Acetyl-CoA + H2O + Acetoacetyl-CoA (R01978, EC 2.3.3.10). Catalysed by hydroxymethylglutaryl-CoA synthase: HMGCS1 (112396599), HMGCS2 (112412999).
3) (S)-3-Hydroxy-3-methylglutaryl-CoA => (R)-Mevalonate. (R)-Mevalonate + CoA + 2 NADP+ <=> (S)-3-Hydroxy-3-methylglutaryl-CoA + 2 NADPH + 2 H+ (R02082, EC 1.1.1.34). Catalysed by hydroxymethylglutaryl-CoA reductase (NADPH): HMGCR (112391416).
4) (R)-Mevalonate => (R)-5-Phosphomevalonate. ATP + (R)-Mevalonate <=> ADP + (R)-5-Phosphomevalonate (R02245, EC 2.7.1.36). Catalysed by mevalonate kinase: MVK (112397351).
5) (R)-5-Phosphomevalonate => (R)-5-Diphosphomevalonate. Reaction R03245. No gene is listed for this step.
6) (R)-5-Diphosphomevalonate => Isopentenyl diphosphate. ATP + (R)-5-Diphosphomevalonate <=> ADP + Orthophosphate + Isopentenyl diphosphate + CO2 (R01121, EC 4.1.1.33). Catalysed by diphosphomevalonate decarboxylase: MVD (112393498).
7) Isopentenyl diphosphate <=> Dimethylallyl diphosphate (R01123, EC 5.3.3.2). Catalysed by isopentenyl-diphosphate Delta-isomerase: IDI1 (112398289).

Further reactions:
trans,trans-Farnesyl diphosphate => ditrans,polycis-Polyprenyl diphosphate. trans,trans-Farnesyl diphosphate + n Isopentenyl diphosphate <=> ditrans,polycis-Polyprenyl diphosphate + n Diphosphate (R05556, EC 2.5.1.87). Catalysed by ditrans,polycis-polyprenyl diphosphate synthase: DHDDS (112414324); dehydrodolichyl diphosphate syntase complex subunit NUS1: NUS1 (112407414).
trans,trans-Farnesyl diphosphate => all-trans-Decaprenyl diphosphate. trans,trans-Farnesyl diphosphate + 7 Isopentenyl diphosphate <=> all-trans-Decaprenyl diphosphate + 7 Diphosphate (R09249, EC 2.5.1.91). Catalysed by decaprenyl-diphosphate synthase subunit 1: PDSS1 (112397952); decaprenyl-diphosphate synthase subunit 2: PDSS2 (112406887).
trans,trans-Farnesyl diphosphate => S-Farnesyl protein. trans,trans-Farnesyl diphosphate + Protein-cysteine <=> S-Farnesyl protein + Diphosphate (R09844, EC 2.5.1.58). Catalysed by protein farnesyltransferase subunit beta: FNTB (112403386); protein farnesyltransferase/geranylgeranyltransferase type-1 subunit alpha: FNTA (112413213).
S-Farnesyl protein => Protein C-terminal S-farnesyl-L-cysteine. S-Farnesyl protein + H2O <=> Protein C-terminal S-farnesyl-L-cysteine + Peptide (R09845, EC 3.4.24.84). Catalysed by STE24 endopeptidase: ZMPSTE24 (112395575); intramembrane prenyl-peptidase: RCE1 (112402318).
Protein C-terminal S-farnesyl-L-cysteine => Protein C-terminal S-farnesyl-L-cysteine methyl ester. S-Adenosyl-L-methionine + Protein C-terminal S-farnesyl-L-cysteine <=> S-Adenosyl-L-homocysteine + Protein C-terminal S-farnesyl-L-cysteine methyl ester (R04496, EC 2.1.1.100). Catalysed by protein-S-isoprenylcysteine O-methyltransferase: ICMT (112407016).
Farnesylcysteine => 2-trans,6-trans-Farnesal. Farnesylcysteine + Oxygen + H2O <=> 2-trans,6-trans-Farnesal + L-Cysteine + Hydrogen peroxide (R09562, EC 1.8.3.5, 1.8.3.6). Catalysed by prenylcysteine oxidase / farnesylcysteine lyase: PCYOX1 (112407201).

Modules complete in this genome:
C10-C20 isoprenoid biosynthesis, non-plant eukaryotes (M00367)
